Organism: Cudoniella acicularis. Proteins placed by automatic annotation (unreviewed entries).

Member: diacylglycerol O-acyltransferase (EC 2.3.1.20). Genes: G7Y89_g2000 (A0A8H4RX47)
  an acyl-CoA + a 1,2-diacyl-sn-glycerol = a triacyl-sn-glycerol + CoA [RHEA:10868]

Pathway: triacylglycerol biosynthesis (glycerolipid metabolism) in Cudoniella acicularis.
